Protoheme biosynthesis in Cladophialophora bantiana CBS 173.52

Class: Porphyrin-containing compound metabolism. Proteins placed by automatic annotation (unreviewed entries).

Sub-pathway: protoheme from protoporphyrin-IX
Step 1 of 1: protoporphyrin ferrochelatase (EC 4.98.1.1). Genes: Z519_02700 (A0A0D2HVC5)
  heme b + 2 H(+) = protoporphyrin IX + Fe(2+) [RHEA:22584]
